Pathway: Mismatch repair - Aureibaculum algae
KEGG pathway fbe03430
Organism: Aureibaculum algae (Prokaryotes > Bacteria > Bacteroidota > Aureibaculum)
Derived from the reference map by orthology, which does not show that the pathway is active here.
Class: Genetic Information Processing > Replication and repair

DNA mismatch repair (MMR) is a highly conserved biological pathway that plays a key role in maintaining genomic stability. MMR corrects DNA mismatches generated during DNA replication, thereby preventing mutations from becoming permanent in dividing cells. MMR also suppresses homologous recombination and was recently shown to play a role in DNA damage signaling. Defects in MMR are associated with genome-wide instability, predisposition to certain types of cancer including HNPCC, resistance to certain chemotherapeutic agents, and abnormalities in meiosis and sterility in mammalian systems. The Escherichia coli MMR pathway has been extensively studied and is well characterized. In E. coli, the mismatch-activated MutS-MutL-ATP complex licenses MutH to incise the nearest unmethylated GATC sequence. UvrD and an exonuclease generate a gap. This gap is filled by pol III and DNA ligase. The GATC sites are then methylated by Dam. Several human MMR proteins have been identified based on their homology to E. coli MMR proteins. These include human homologs of MutS and MutL. Although E. coli MutS and MutL proteins are homodimers, human MutS and MutL homologs are heterodimers. The role of hemimethylated dGATC sites as a signal for strand discrimination is not conserved from E. coli to human. Human MMR is presumed to be nick-directed in vivo, and is thought to discriminate daughter and template strands using a strand-specific nick.

## Genes
  mutS (FF125_20625): DNA mismatch repair protein MutS [K03555]
  FF125_16505: DNA mismatch repair protein MutS [K07456]
  mutL (FF125_07525): DNA mismatch repair endonuclease MutL [K03572]
  FF125_06240: ATP-dependent helicase [K03657; EC 5.6.2.4]
  FF125_12970: ATP-dependent DNA helicase [K03657; EC 5.6.2.4]
  recJ (FF125_20385): single-stranded-DNA-specific exonuclease RecJ [K07462; EC 3.1.-.-]
  ssb (FF125_02890): single-stranded DNA-binding protein [K03111]
  FF125_12240: single-stranded DNA-binding protein [K03111]
  FF125_18205: single-stranded DNA-binding protein [K03111]
  FF125_19420: single-stranded DNA-binding protein [K03111]
  dnaE (FF125_04455): DNA polymerase III subunit alpha [K02337; EC 2.7.7.7]
  FF125_14680: DNA polymerase III subunit alpha [K02337; EC 2.7.7.7]
  dnaN (FF125_08670): DNA polymerase III subunit beta [K02338; EC 2.7.7.7]
  dnaX (FF125_07950): DNA polymerase III subunit gamma/tau [K02343; EC 2.7.7.7]
  holA (FF125_12565): DNA polymerase III subunit delta [K02340; EC 2.7.7.7]
  FF125_00840: DNA polymerase III subunit delta' [K02341; EC 2.7.7.7]
  FF125_05150: 3'-5' exonuclease [K02342; EC 2.7.7.7]
  FF125_09170: DNA polymerase III subunit epsilon [K02342; EC 2.7.7.7]
  FF125_10255: exonuclease [K02342; EC 2.7.7.7]
  FF125_11875: DNA polymerase III subunit epsilon [K02342; EC 2.7.7.7]
  FF125_16600: 3'-5' exonuclease [K02342; EC 2.7.7.7]
  ligA (FF125_16885): NAD-dependent DNA ligase LigA [K01972; EC 6.5.1.2]
